Organism: Thalassospiraceae bacterium LMO-JJ14, genome GCA_021555105.2 (Alphaproteobacteria); 21 of 24 orthologous groups of one pathway present.

- CysG, Uroporphyrinogen-III C-methyltransferase (COG0007; EC 2.1.1.107): L2D14_09555 (WNJ98127.1, 257 aa), L2D14_17050 (WNJ99564.1, 270 aa)
- CobF, Precorrin-2 methylase (COG2243; EC 2.1.1.130): L2D14_00225 (WNJ99869.1, 235 aa)
- CobJ, Precorrin-3B methylase (COG1010; EC 2.1.1.131): L2D14_00220 (WNJ99868.1, 602 aa)
- CobM, Precorrin-4 methylase (COG2875; EC 2.1.1.133;EC 2.1.1.271): L2D14_00210 (WNJ99866.1, 254 aa)
- CobK, Precorrin-6x reductase (COG2099; EC 1.3.1.54): L2D14_00200 (WNJ99864.1, 251 aa)
- CobL, Precorrin-6B methylase 1 (COG2241; EC 2.1.1.132): L2D14_00230 (WNJ99870.1, 407 aa)
- CobL, Precorrin-6B methylase 2 (COG2242; EC 2.1.1.132): L2D14_00230 (WNJ99870.1, 407 aa), L2D14_02530 (WNK00311.1, 305 aa)
- CobH, Precorrin-8X methylmutase CbiC/CobH (COG2082; EC 5.4.99.61): L2D14_00235 (WNK01708.1, 207 aa)
- CobB, Cobyrinic acid a,c-diamide synthase (COG1797; EC 6.3.5.9;EC6.3.5.11): L2D14_00185 (WNJ99861.1, 455 aa)
- CobN, Cobalamin biosynthesis protein CobN, Mg-chelatase (COG1429; EC 6.6.1.2): L2D14_00270 (WNJ99877.1, 1254 aa)
- CobT2, Cobalamin biosynthesis cobaltochelatase CobT subunit (COG4547; EC 6.6.1.2): L2D14_11690 (WNJ98531.1, 619 aa)
- BtuR, ATP:corrinoid adenosyltransferase (COG2109; EC 2.5.1.17): L2D14_00265 (WNJ99876.1, 208 aa)
- PduO, Cob(II)alamin adenosyltransferase (COG2096; EC 2.5.1.17): L2D14_04355 (WNK00658.1, 191 aa)
- CobQ, Cobyric acid synthase (COG1492; EC 6.3.5.10): L2D14_00255 (WNJ99874.1, 482 aa)
- CbiB, Cobalamin biosynthesis protein CobD/CbiB (COG1270; EC 6.3.1.10): L2D14_00250 (WNJ99873.1, 334 aa)
- CobU, Adenosyl cobinamide kinase/adenosyl cobinamide phosphate guanylyltransferase (COG2087; EC 2.7.7.62;EC 2.7.1.156): L2D14_00280 (WNJ99879.1, 175 aa)
- CobS, Cobalamin synthase CobS (adenosylcobinamide-GDP ribazoletransferase) (COG0368; EC 2.7.8.26): L2D14_00290 (WNJ99881.1, 260 aa)
- SirB, Sirohydrochlorin ferrochelatase (COG2138; EC 4.99.1.3): L2D14_00240 (WNJ99871.1, 345 aa), L2D14_12285 (WNJ98645.1, 257 aa)
- CbiG, Cobalt-precorrin 5A hydrolase (COG2073; EC 3.7.1.12): L2D14_00220 (WNJ99868.1, 602 aa)
- CbiD, Cobalt-precorrin-5B methyltransferase (COG1903; EC 2.1.1.195): L2D14_00195 (WNJ99863.1, 381 aa)
- CobT, NaMN:DMB phosphoribosyltransferase (COG2038; EC 2.4.2.21): L2D14_00295 (WNJ99882.1, 340 aa)
Not found in this genome: CobY (COG2266), CbiK (COG4822), CbiZ (COG1865)

Pathway or system: Cobalamine/B12 biosynthesis.
